SELP
Organism: Ovis aries
Protein name: P-selectin

Ligands in cell-cell communication lists:
- CD34: listed by ConnectomeDB2025; inferred from the human pair; PMID 29296932
- ENSOARG00020011839: listed by ConnectomeDB2025; inferred from the human pair; PMID 20351695, 9129046, 9048906
- ENSOARG00020012257: listed by ConnectomeDB2025; inferred from the human pair; PMID 14568956
- ENSOARG00020028658: listed by ConnectomeDB2025; inferred from the human pair; PMID 10713099, 22996336, 9128259
- PODXL2: listed by ConnectomeDB2025; inferred from the human pair; PMID 18606703
- VCAN: listed by ConnectomeDB2025; inferred from the human pair; PMID 10950950
- VWF: listed by ConnectomeDB2025; inferred from the human pair; PMID 16418330